Metabolism

Organism: Bos taurus
Source: Reactome R-BTA-1430728; GO: metabolic process (GO:0008152)

Inferred computationally, by protein orthology, from the curated human pathway; names of forms and residue numbers follow that pathway's proteins.

Contains the pathways:
- Nucleotide metabolism
- Metabolism of nitric oxide: NOS3 activation and regulation
- Reversible hydration of carbon dioxide
- Porphyrin metabolism
- Metabolism of lipids
- Integration of energy metabolism
- Mitochondrial iron-sulfur cluster biogenesis
- Pyrophosphate hydrolysis
- Amino acid and derivative metabolism
- Carbohydrate metabolism
- Metabolism of vitamins and cofactors
- Biological oxidations
- Aerobic respiration and respiratory electron transport
- Inositol phosphate metabolism

Participating genes (sub-pathways included) (1786): 1133, 1135, 20ALPHA-HSD, 7386, 7387, 7638, 9724, A0A0N4STN0, A0A0N4STN2, A0A3Q1LFW8, A0A3Q1LGQ6, A0A3Q1LID6, A0A3Q1LIN1, A0A3Q1LJ33, A0A3Q1LJ84, A0A3Q1LJT8, A0A3Q1LJY0, A0A3Q1LK03, A0A3Q1LKB8, A0A3Q1LMW0, A0A3Q1LN81, A0A3Q1LP79, A0A3Q1LRU3, A0A3Q1LS03, A0A3Q1LSC4, A0A3Q1LSL3, A0A3Q1LTK3, A0A3Q1LVV4, A0A3Q1LVX2, A0A3Q1LX71, A0A3Q1LYQ2, A0A3Q1LYV2, A0A3Q1LZ59, A0A3Q1LZY8, A0A3Q1M0B6, A0A3Q1M0P0, A0A3Q1M2L1, A0A3Q1M362, A0A3Q1M3Q4, A0A3Q1M564, A0A3Q1M5Z6, A0A3Q1M678, A0A3Q1M728, A0A3Q1M7B1, A0A3Q1M7J3, A0A3Q1M7S4, A0A3Q1M8P8, A0A3Q1M913, A0A3Q1MAI6, A0A3Q1MB49, A0A3Q1MBD7, A0A3Q1MC53, A0A3Q1MD64, A0A3Q1MDS5, A0A3Q1ME13, A0A3Q1MEZ2, A0A3Q1MFE1, A0A3Q1MFE2, A0A3Q1MFF5, A0A3Q1MFR5, A0A3Q1MH73, A0A3Q1MI69, A0A3Q1ML05, A0A3Q1MM30, A0A3Q1MPJ4, A0A3Q1MPP4, A0A3Q1MQ83, A0A3Q1MQY4, A0A3Q1MR28, A0A3Q1MS98, A0A3Q1MSP7, A0A3Q1MTU4, A0A3Q1MU29, A0A3Q1MVZ7, A0A3Q1MZQ1, A0A3Q1N0E1, A0A3Q1N1S4, A0A3Q1N245, A0A3Q1N293, A0A3Q1N5J2, A0A3Q1N5R3, A0A3Q1N5S3, A0A3Q1NAD5, A0A3Q1NBS4, A0A3Q1NCV5, A0A3Q1NEX0, A0A3Q1NKT9, A0A3Q1NLD8, A0A452DIK0, A0A452DJA3, A4GALT, AAAS, AACS, AADAC, AADAT, AASDHPPT, AASS, ABCB11, ABCC1, ABCC2, ABCC3, ABCC5, ABCC8, ABCD1, ABCD4, ABCG2, ABHD10, ABHD14B, ABHD3, ABHD4, ACAA1, ACAA2, ACACA, ACAD11, ACAD8, ACAD9, ACADL, ACADM, ACADS, ACADSB, ACADVL, ACAN, ACAT1, ACAT2, ACBD4, ACBD5, ACBD6, ACBD7, ACER1, ACER2, ACER3, ACLY, ACO1, ACO2, ACOT12, ACOT13, ACOT2, ACOT8, ACOT9, ACOX1, ACOX2, ACOX3, ACOXL, ACP5, ACP6, ACSF2, ACSF3, ACSL1, ACSL3, ACSL4, ACSL5, ACSL6, ACSM1, ACSM2B, ACSM4, ACSS2, ACSS3, ACY1, ADA, ADCY5, ADCY6, ADH1C, ADH4, ADH5, ADH6, ADH7, ADHFE1, ADI1, ADIPOR1, ADIPOR2, ADK, ADO, ADPGK, ADRA2A, ADRA2C, ADRM1, ADSL, ADSS1, ADSS2, AGK, AGL, AGMAT, AGMO, AGPAT1, AGPAT2, AGPAT3, AGPAT4, AGPAT5, AGPS, AGRN, AGXT, AHCY, AHR, AHRR, AK1, AK2, AK4, AK5, AK6, AK7, AK8, AK9, AKR1A1, AKR1B1, AKR1B10, AKR1C4, AKR1D1, AKR7A2, ALAD, ALAS1, ALAS2, ALB, ALDH18A1, ALDH1A1, ALDH1L1, ALDH1L2, ALDH2, ALDH3A2, ALDH3B1, ALDH4A1, ALDH6A1, ALDH7A1, ALDH9A1, ALDOA, ALDOB, ALDOC, ALOX12, ALOX12B, ALOX15, ALOX15B, ALOX5, ALOX5AP, ALOXE3, AMD1, AMDHD1, AMN, AMPD1, AMPD2, AMT, AOC1, AOC2, AOC3, AOX1, APOA1, APOA2, APOA4, APOB, APOC2, APOC3, APOE, APOM, APRT, ARF1, ARF3, ARG1, ARG2, ARMC8, ARNT, ARNT2, ARSA, ARSB, ARSG, ARSH, ARSI, ARSK, ARSL, ARV1, AS3MT, ASAH1, ASAH2, ASL, ASMT, ASNS, ASPA, ASRGL1, ASS1, ATIC, ATP5F1A, ATP5F1B, ATP5F1C, ATP5F1D, ATP5F1E, ATP5MC1, ATP5MC2, ATP5ME, ATP5MF, ATP5MJ, ATP5MK, ATP5PB, ATP5PD, ATP5PF, ATP5PO, ATP6, ATP8, AUH, AWAT1, AZIN1, AZIN2, B3GALT2, B3GALT4, B3GALT6, B3GAT1, B3GAT3, B3GNT2, B3GNT3, B3GNT4, B3GNT5, B3GNT7, B4GALNT1, B4GALNT2, B4GALT1, B4GALT2, B4GALT4, B4GALT5, B4GALT6, B4GALT7, B4GAT1, BBOX1, BCAN, BCAT1, BCAT2, BCKDHA, BCKDHB, BCKDK, BCO1, BCO2, BDH1, BDH2, BEAN1, BGN, BHMT, BHMT2, BLVRB, BMX, BPGM, BPHL, BPNT1, BPNT2, BST1, BTD, CA1, CA12, CA13, CA14, CA2, CA3, CA4, CA5A, CA5B, CA6, CA7, CA9, CACNA1C, CACNA1D, CACNA2D2, CACNB2, CACNB3, CAD, CARM1, CARNMT1, CARNS1, CAV1, CBLIF, CBR1, CBR3, CBR4, CBS, CD36, CD44, CDIPT, CDO1, CDS1, CDS2, CEMIP, CEPT1, CERK, CERS1, CERS2, CERS3, CERS4, CERS5, CERS6, CERT1, CES2, CES3, CGA, CHAC1, CHAC2, CHAT, CHD9, CHDH, CHKA, CHKB, CHP1, CHPF, CHPF2, CHPT1, CHST1, CHST11, CHST13, CHST14, CHST15, CHST2, CHST3, CHST7, CHST9, CHSY1, CHSY3, CIDEA, CIDEC, CKB, CKM, CKMT1A, CKMT2, CLPS, CMBL, CMC1, CMPK1, CNDP2, COA1, COA3, COA5, COASY, COMT, COQ10A, COQ10B, COQ2, COQ3, COQ5, COQ6, COQ7, COQ8A, COQ9, COX1, COX10, COX11, COX14, COX15, COX16, COX19, COX2, COX20, COX3, COX4I1, COX4I2, COX5A, COX6A1, COX6A2, COX6B2, COX6C, COX7A1, COX7A2, COX7A2L, COX7C, COXFA4, CPNE1, CPNE3, CPNE6, CPNE7, CPOX, CPS1, CPT1A, CPT1B, CPT2, CRAT, CREBBP, CRLS1, CROT, CRYL1, CRYM, CS, CSGALNACT1, CSGALNACT2, CSKMT, CSNK1G2, CSNK2A1, CSNK2A2, CSNK2B, CSPG4, CSPG5, CTPS1, CTPS2, CTRB1, CTSA, CUBN, CYB5A, CYB5B, CYB5R3, CYC1, CYCS, CYGB, CYP11A1, CYP11B1, CYP17A1, CYP19A1, CYP1A1, CYP1A2, CYP1B1, CYP21A2, CYP24A1, CYP26A1, CYP26B1, CYP26C1, CYP27A1, CYP27B1, CYP2A13, CYP2B6, CYP2C85, CYP2C87, CYP2C88, CYP2D6, CYP2F1, CYP2R1, CYP2S1, CYP2U1, CYP2W1, CYP39A1, CYP3A24, CYP3A28, CYP3A76, CYP46A1, CYP4A22, CYP4B1, CYP4V2, CYP51A1, CYP7A1, CYTB, D2HGDH, DAO, DBH, DBI, DBT, DCAKD, DCK, DCN, DCT, DCTD, DCXR, DDAH1, DDC, DDHD1, DDHD2, DECR1, DEGS1, DEGS2, DERA, DERPC, DGAT1, DGAT2L6, DGUOK, DHCR24, DHCR7, DHFR, DHODH, DHRS7B, DHTKD1, DIO2, DIO3, DLD, DLST, DMAC1, DMAC2, DMAC2L, DMGDH, DNAL1, DNPH1, DPEP1, DPEP2, DPYS, DSE, DSEL, DTYMK, DUOX1, DUOX2, DUOXA1, DUOXA2, DUT, E1B729, E1B986, E1B9Q0, E1BAP5, E1BDS7, E1BGU4, E1BK08, E1BK55, E1BKH3, E1BMF5, EBP, ECHS1, ECI1, ECI2, ECSIT, EHHADH, ELOVL2, ELOVL3, ELOVL5, ELOVL6, ELOVL7, ENO1, ENO2, ENO3, ENO4, ENOPH1, ENPP1, ENPP6, ENPP7, ENTPD1, ENTPD2, ENTPD3, ENTPD4, ENTPD5, ENTPD6, ENTPD7, ENTPD8, EPHX1, EPHX2, ESD, ETHE1, ETNK1, ETNK2, ETNPPL, EXT1, EXT2, EXTL3, F1MBC7, F1MCD3, F1ME58, F1MFJ6, F1MH02, F1MHB8, F1MHB9, F1MHK2, F1MJ90, F1MK69, F1MKT3, F1ML45, F1MLE5, F1MLG7, F1MLQ3, F1MM79, F1MMR8, F1MP99, F1MSJ4, F1MU47, F1MXA8, F1MY26, F1MYF9, F1MYN1, F1MYV0, F1N015, F1N1A1, F1N3I8, F1N549, F1N5M4, F1N5P2, F1N690, F1N6N6, F6Q816, F6QD94, F6QEU6, F6QGP7, F6R352, FA2H, FAAH, FABP1, FABP12, FABP2, FABP3, FABP4, FABP5, FABP6, FABP7, FABP9, FADS1, FADS2, FAHD1, FAR1, FAR2, FASN, FBP1, FBP2, FDFT1, FDX1, FDX2, FDXR, FECH, FH, FIG4, FITM1, FITM2, FLAD1, FLVCR1, FMO1, FMO2, FMO3, FMOD, FOLH1, FOLR2, FOXRED1, FPGS, FTCD, FUT1, FUT2, FUT4, FUT6, FUT7, FUT9, FXN, G3MYD8, G3MZK4, G3MZM8, G3MZT6, G3X6I4, G3X7D6, G5E554, G5E5P4, G6PC1, G6PC2, G6PC3, G6PD, G8JKV3, GAA, GADL1, GALC, GALE, GALK1, GALM, GALNS, GALT, GAMT, GAPDH, GAPDHS, GART, GATM, GBA1, GBA2, GBA3, GBE1, GC, GCDH, GCG, GCGR, GCH1, GCHFR, GCK, GCLC, GCLM, GCSH, GDA, GDE1, GGCT, GGPS1, GGT1, GGT5, GGT7, GID4, GID8, GK, GK2, GLA, GLB1, GLB1L, GLB1L2, GLB1L3, GLDC, GLO1, GLP1R, GLRX5, GLS2, GLUD1, GLUL, GLYAT, GLYATL2, GLYATL3, GLYCTK, GM2A, GMPR, GMPR2, GMPS, GNA11, GNA14, GNAI1, GNAI2, GNAQ, GNB1, GNB2, GNB3, GNB4, GNB5, GNG10, GNG11, GNG12, GNG13, GNG2, GNG3, GNG4, GNG5, GNG7, GNG8, GNGT1, GNGT2, GNPAT, GNPDA1, GNPDA2, GNS, GOT1, GOT2, GPAM, GPAT2, GPAT3, GPAT4, GPC1, GPC2, GPC3, GPC4, GPC5, GPD1, GPD1L, GPD2, GPI, GPT, GPT2, GPX1, GPX4, GRHPR, GSR, GSS, GSTA1, GSTA2, GSTA4, GSTA5, GSTK1, GSTM3, GSTM4, GSTO2, GSTT1, GUK1, GUSB, GYG1, GYG2, GYS1, GYS2, HAAO, HACD1, HACD2, HACD3, HACD4, HACL1, HADH, HADHA, HADHB, HAGH, HAL, HAO1, HAO2, HAS1, HAS2, HCCS, HDAC3, HDC, HEMK2, HEXA, HEXB, HGD, HIBADH, HIBCH, HIGD1A, HIGD1C, HIGD2A, HK1, HK2, HK3, HKDC1, HLCS, HMBS, HMGCL, HMGCLL1, HMGCR, HMGCS1, HMGCS2, HMMR, HMOX1, HMOX2, HOGA1, HPD, HPDL, HPGD, HPGDS, HPRT1, HPSE, HPSE2, HS2ST1, HS3ST1, HS3ST2, HS3ST3A1, HS3ST3B1, HS3ST5, HS6ST2, HS6ST3, HSCB, HSD11B1, HSD11B2, HSD17B1, HSD17B10, HSD17B11, HSD17B12, HSD17B13, HSD17B14, HSD17B2, HSD17B3, HSD17B4, HSD17B7, HSD17B8, HSD3B1, HSD3B7, HSP90AA1, HSP90AB1, HSPA9, HYAL1, HYAL2, HYAL3, HYAL4, HYKK, IDH1, IDH2, IDH3A, IDH3B, IDH3G, IDI1, IDO2, IDS, IDUA, IL4I1, IMPA1, IMPA2, IMPDH1, IMPDH2, INPP1, INPP4A, INPP4B, INPP5B, INPP5E, INPP5F, INPP5J, INPP5K, INPPL1, IP6K1, IP6K2, IPMK, IPPK, ISCA1, ISCA2, ISCU, ISYNA1, ITPA, ITPK1, ITPKA, ITPKB, ITPKC, ITPR1, ITPR2, ITPR3, IVD, IYD, KCNB1, KCNG2, KCNJ11, KERA, KGD4, KMO, KPNB1, KYNU, L2HGDH, LBR, LDHA, LDHB, LDHC, LDLRAP1, LGMN, LHB, LHPP, LMBRD1, LOC100295687, LOC100295883, LOC100300896, LOC101906916, LOC101906939, LOC112443696, LOC132342070, LOC132342089, LOC132342107, LOC281806, LOC327709, LOC506594, LOC507016, LOC508916, LOC509761, LOC511425, LOC512541, LOC516378, LOC516736, LOC521656, LOC528518, LOC538702, LOC618076, LOC782884, LOC783202, LOC785216, LOC787628, LPCAT1, LPCAT2, LPCAT3, LPCAT4, LPGAT1, LPIN1, LPIN2, LPIN3, LPL, LRAT, LRP1, LRP10, LRP12, LRP2, LRP8, LSS, LTA4H, LTC4S, LUM, LYPLA1, LYRM2, LYRM4, LYRM7, LYVE1, M0QW21, M6PR, MAEA, MAN2B1, MAN2C1, MANBA, MAOA, MAOB, MAPDA, MAPKAPK2, MAT1A, MBOAT1, MBOAT7, MBTPS1, MBTPS2, MCAT, MCCC1, MCCC2, MCEE, MDH1, MDH2, ME1, ME2, ME3, MECR, MED1, MFSD2A, MFSD2B, MGLL, MGST1, MGST2, MGST3, MID1IP1, MIGA1, MIGA2, MINPP1, MIOX, MKLN1, MLYCD, MMAA, MMAB, MMACHC, MMADHC, MMUT, MOCOS, MOCS1, MOCS3, MOGAT1, MORC2, MPST, MRI1, MSMO1, MTAP, MTARC1, MTARC2, MTHFD1, MTHFD1L, MTHFD2, MTHFD2L, MTHFR, MTHFS, MTM1, MTMR1, MTMR12, MTMR2, MTMR6, MTMR7, MTMR8, MTMR9, MTR, MTRR, MVD, MVK, NAALAD2, NADK2, NADSYN1, NAGS, NAMPT, NAT1, NAXD, NAXE, NCAN, NCOA1, NCOA2, NCOA6, NCOR1, NCOR2, ND1, ND2, ND3, ND4, ND5, ND6, NDC1, NDST1, NDST2, NDST4, NDUFA1, NDUFA10, NDUFA11, NDUFA13, NDUFA2, NDUFA3, NDUFA5, NDUFA6, NDUFA7, NDUFA8, NDUFA9, NDUFAB1, NDUFAF1, NDUFAF2, NDUFAF3, NDUFAF4, NDUFAF5, NDUFAF6, NDUFAF7, NDUFB1, NDUFB10, NDUFB11, NDUFB2, NDUFB3, NDUFB5, NDUFB6, NDUFB7, NDUFB8, NDUFB9, NDUFC1, NDUFC2, NDUFS1, NDUFS2, NDUFS3, NDUFS4, NDUFS5, NDUFS6, NDUFS7, NDUFS8, NDUFV1, NDUFV2, NEK1, NEU1, NEU2, NEU3, NEU4, NFS1, NME1, NME2, NME3, NME4, NME6, NMNAT1, NMNAT2, NMRAL1, NMRK1, NMRK2, NNMT, NNT, NOS3, NOSIP, NQO1, NQO2, NR1H4, NSDHL, NT5C, NT5C1A, NT5C1B, NT5C2, NT5C3A, NT5E, NT5M, NUBPL, NUDT1, NUDT11, NUDT12, NUDT13, NUDT15, NUDT16, NUDT18, NUDT3, NUDT4, NUDT9, NUP107, NUP133, NUP153, NUP155, NUP160, NUP188, NUP205, NUP210, NUP214, NUP35, NUP37, NUP42, NUP43, NUP50, NUP54, NUP58, NUP62, NUP85, NUP88, NUP93, NUP98, OAT, OAZ1, OAZ2, OCA2, OCRL, ODC1, OGDH, OGN, OMD, ORMDL1, ORMDL2, ORMDL3, OSBP, OSBPL10, OSBPL1A, OSBPL2, OSBPL3, OSBPL5, OSBPL7, OSBPL8, OSBPL9, OTC, OXCT1, PAH, PAICS, PANK1, PANK2, PANK3, PANK4, PAOX, PAPSS1, PAPSS2, PC, PCBD1, PCCA, PCCB, PCK2, PCTPC, PCYT1A, PCYT1B, PCYT2, PDHA1, PDHA2, PDHB, PDHX, PDK1, PDK2, PDK3, PDK4, PDP1, PDP2, PDPR, PDSS1, PDSS2, PDXK, PDZD11, PECR, PEMT, PFKFB1, PFKFB2, PFKFB4, PFKL, PFKM, PFKP, PGAM1, PGAM2, PGAM5, PGD, PGK1, PGLS, PGM2L1, PGP, PHGDH, PHKA1, PHKA2, PHKG1, PHKG2, PHOSPHO1, PHYH, PHYKPL, PI4K2A, PI4K2B, PI4KA, PI4KB, PIAS4, PIK3C2A, PIK3C2B, PIK3C2G, PIK3C3, PIK3CA, PIK3CB, PIK3CD, PIK3CG, PIK3R1, PIK3R2, PIK3R3, PIK3R4, PIK3R5, PIK3R6, PIKFYVE, PIP4K2A, PIP4K2B, PIP4K2C, PIP4P1, PIP5K1A, PIP5K1B, PIP5K1C, PIPOX, PITPNB, PITPNM1, PITPNM2, PKLR, PKM, PLA2G12A, PLA2G15, PLA2G16, PLA2G1B, PLA2G2A, PLA2G2D1, PLA2G2E, PLA2G3, PLA2G4A, PLA2G4B, PLA2G4D, PLA2G4E, PLA2G4F, PLA2G5, PLA2G6, PLA2R1, PLAAT1, PLAAT5, PLBD1, PLCB1, PLCB4, PLCD1, PLCD3, PLCE1, PLCG2, PLCH1, PLCZ1, PLD1, PLD2, PLD6, PLEKHA1, PLEKHA2, PLEKHA3, PLEKHA4, PLEKHA6, PLEKHA8, PLIN3, PLPP1, PLPP2, PLPP3, PLPP6, PM20D1, PNLIP, PNMT, PNP, PNPLA2, PNPLA4, PNPLA6, PNPLA8, PNPO, PODXL2, POM121C, POMC, PON1, PON2, PON3, PPA1, PPA2, PPARA, PPARD, PPAT, PPCDC, PPCS, PPIP5K1, PPIP5K2, PPM1K, PPM1L, PPOX, PPP1R3C, PPT1, PPT2, PRELP, PRKAA2, PRKACA, PRKAG2, PRKAR1A, PRKAR1B, PRKAR2A, PRKAR2B, PRKD1, PRKD2, PRKD3, PRKG2, PRODH, PRPS1, PRPS1L1, PRPS2, PRSS2, PSAP, PSAT1, PSMA1, PSMA2, PSMA3, PSMA4, PSMA5, PSMA6, PSMA7, PSMB1, PSMB2, PSMB3, PSMB4, PSMB5, PSMB6, PSMB7, PSMC1, PSMC2, PSMC3, PSMC4, PSMC5, PSMC6, PSMD1, PSMD11, PSMD12, PSMD13, PSMD14, PSMD2, PSMD3, PSMD6, PSMD7, PSMD8, PSPH, PTDSS1, PTEN, PTGDS, PTGES, PTGES2, PTGES3, PTGIS, PTGS1, PTGS2, PTPN13, PTS, PUDP, PXYLP1, PYCR1, PYCR2, PYCR3, PYGL, PYGM, PYURF, QDPR, RAB14, RAB4A, RAB5A, RAB5IF, RAE1, RAN, RANBP2, RANBP9, RAP1A, RAPGEF3, RAPGEF4, RBKS, RBP1, RBP2, RBP4, RDH11, RFK, RIDA, RIMKLA, RIMKLB, RMND5A, RMND5B, RNLS, RPE, RPIA, RPS27A, RRM1, RRM2, RRM2B, RXRA, SACM1L, SAMD8, SAMHD1, SARDH, SAT1, SBF1, SC5D, SCAP, SCD, SCD5, SCLY, SCO1, SCO2, SCP2, SDC1, SDC2, SDC4, SDHA, SDHAF1, SDHAF2, SDHAF3, SDHB, SDHC, SDHD, SDS, SDSL, SEC13, SEH1L, SELENOI, SERINC1, SERINC2, SERINC3, SERINC4, SERINC5, SERPINA6, SFXN4, SGMS1, SGMS2, SGPL1, SGPP1, SGPP2, SGSH, SHMT1, SHMT2, SHPK, SIN3A, SIN3B, SIRT3, SIRT4, SIRT5, SLC10A1, SLC10A2, SLC17A5, SLC19A2, SLC19A3, SLC22A4, SLC22A5, SLC23A1, SLC23A2, SLC25A10, SLC25A11, SLC25A12, SLC25A13, SLC25A14, SLC25A15, SLC25A16, SLC25A17, SLC25A19, SLC25A20, SLC25A21, SLC25A22, SLC25A27, SLC25A32, SLC25A4, SLC25A42, SLC25A51, SLC26A1, SLC26A11, SLC26A2, SLC27A2, SLC27A5, SLC2A1, SLC2A2, SLC2A3, SLC35B2, SLC35B3, SLC35D1, SLC35D2, SLC36A4, SLC37A2, SLC37A4, SLC3A2, SLC44A2, SLC44A3, SLC44A4, SLC45A2, SLC46A1, SLC51A, SLC51B, SLC52A2, SLC52A3, SLC5A5, SLC5A6, SLC5A8, SLC6A11, SLC6A7, SLC6A8, SLC7A5, SLCO1A2, SLCO2B1, SMARCD3, SMIM20, SMOX, SMPD1, SMPD3, SMPD4, SMS, SORD, SPHK1, SPHK2, SPR, SPTLC1, SPTLC2, SPTSSA, SPTSSB, SQLE, SQOR, SRD5A1, SRD5A2, SRD5A3, SREBF1, SREBF2, SRM, SRR, ST3GAL1, ST3GAL2, ST3GAL3, ST3GAL4, ST3GAL5, ST3GAL6, ST6GALNAC5, ST6GALNAC6, ST8SIA5, STAB2, STAR, STARD10, STARD3, STARD3NL, STARD4, STARD5, STARD6, STARD7, STS, SUCLA2, SUCLG1, SUCLG2, SULT1A1, SULT1B1, SULT1C2, SULT1E1, SULT2A1, SULT2B1, SULT4A1, SULT6B1, SUMF1, SUMF2, SUMO2, SUOX, SURF1, SYNJ2, TALDO1, TAT, TBL1X, TBXAS1, TCN1, TCN2, TDO2, TECR, TECRL, TGS1, TH, THEM4, THEM5, THRSP, THTPA, TIMM21, TIMMDC1, TIPE1, TIPE2, TKFC, TKT, TM7SF2, TMEM126B, TMEM177, TMEM186, TMEM86B, TMLHE, TNFAIP8, TPH1, TPH2, TPI1, TPK1, TPMT, TPO, TPST1, TPST2, TRAP1, TRMT112, TSHB, TST, TSTD1, TTC19, TTPA, TTR, TXN, TXN2, TXNDC11, TXNRD1, TYMS, TYR, TYRP1, UBA52, UBB, UBC, UBE2I, UBIAD1, UCK1, UCK2, UCKL1, UCP1, UCP2, UCP3, UGCG, UGDH, UGP2, UGT8, UMPS, UPB1, UPP1, UPP2, UQCR10, UQCR11, UQCRB, UQCRC1, UQCRC2, UQCRFS1, UQCRH, UROC1, UROD, UROS, UST, UXS1, VAC14, VAPA, VAPB, VCAN, VDAC1, VDR, VKORC1, VNN1, VNN2, WASL, WDR26, XDH, XYLB, XYLT1, XYLT2, ZDHHC21